# Mucin type O-glycan biosynthesis - Sturnira hondurensis
KEGG pathway shon00512
Organism: Sturnira hondurensis (Eukaryotes > Animals > Mammals > Chiroptera)
Projected from a reference pathway through KEGG orthologs, so not all of it need apply to this organism.
Class: Metabolism > Glycan biosynthesis and metabolism

O-glycan biosynthesis, mucin type core (module M00056, partly present):
1. [Protein]-L-serine + UDP-N-acetyl-D-galactosamine => Tn antigen. UDP-N-acetyl-D-galactosamine + [Protein]-L-serine <=> UDP + Tn antigen (R05907, EC 2.4.1.41). Catalysed by polypeptide N-acetylgalactosaminyltransferase: GALNT13 (118974424), GALNT11 (118975537), GALNTL5 (118975538), GALNT6 (118976414), GALNT16 (118976807), GALNT1 (118977848), GALNT12 (118979647), GALNT17 (118984019), GALNT7 (118984301), GALNT3 (118985755), GALNT5 (118985809), GALNT10 (118986122), GALNT18 (118989749), GALNT9 (118990981), GALNT15 (118997596), GALNT4 (118999916), GALNT8 (119000018), GALNT14 (119001427), GALNT2 (119003252).
2. Tn antigen => Thomsen-Friedenreich antigen. UDP-D-galactose + Tn antigen <=> UDP + Thomsen-Friedenreich antigen (R05908, EC 2.4.1.122). Catalysed by glycoprotein-N-acetylgalactosamine 3-beta-galactosyltransferase: C1GALT1 (118987327); C1GALT1-specific chaperone 1: C1GALT1C1 (118993285), C1GALT1C1L (119001450).
3. Thomsen-Friedenreich antigen => (Gal)1 (GalNAc)1 (GlcNAc)1 (Ser/Thr)1. UDP-N-acetyl-D-glucosamine + Thomsen-Friedenreich antigen <=> UDP + G00025 (R05912, EC 2.4.1.102). Catalysed by beta-1,3-galactosyl-O-glycosyl-glycoprotein beta-1,6-N-acetylglucosaminyltransferase: GCNT1 (118976054); N-acetylglucosaminyltransferase 3, mucin type: GCNT3 (118992270); beta-1,6-N-acetylglucosaminyltransferase 4: GCNT4 (118977332).
4. From the product of step 1: Tn antigen => (GalNAc)1 (GlcNAc)1 (Ser/Thr)1. Reaction R05909. No gene is listed for this step.
5. (GalNAc)1 (GlcNAc)1 (Ser/Thr)1 => (GalNAc)1 (GlcNAc)2 (Ser/Thr)1. UDP-N-acetyl-D-glucosamine + G00028 <=> UDP + G00029 (R05915, EC 2.4.1.148). Catalysed by N-acetylglucosaminyltransferase 3, mucin type: GCNT3.
6. From the product of step 1: Tn antigen => (GalNAc)1 (GlcNAc)1 (Ser/Thr)1. UDP-N-acetyl-D-glucosamine + Tn antigen <=> UDP + G00031 (R05910, EC 2.4.1.102). Catalysed by beta-1,3-galactosyl-O-glycosyl-glycoprotein beta-1,6-N-acetylglucosaminyltransferase: GCNT1.

Further reactions:
Tn antigen => Sialyl-Tn antigen. CMP-N-acetylneuraminate + Tn antigen <=> CMP + Sialyl-Tn antigen (R05911, EC 2.4.3.3). Catalysed by alpha-N-acetylgalactosaminide alpha-2,6-sialyltransferase (sialyltransferase 7A): ST6GALNAC1 (118999928).
Thomsen-Friedenreich antigen => Sialyl T antigen. CMP-N-acetylneuraminate + Thomsen-Friedenreich antigen <=> CMP + Sialyl T antigen (R05913, EC 2.4.3.4). Catalysed by beta-galactoside alpha-2,3-sialyltransferase (sialyltransferase 4A): ST3GAL1 (118988696); beta-galactoside alpha-2,3-sialyltransferase (sialyltransferase 4B): ST3GAL2 (118999233).
Sialyl T antigen => (Gal)1 (GalNAc)1 (Neu5Ac)2 (Ser/Thr)1. CMP-N-acetylneuraminate + Sialyl T antigen <=> CMP + G00027 (R05914, EC 2.4.3.3, 2.4.3.7). Catalysed by N-acetylgalactosaminide alpha-2,6-sialyltransferase (sialyltransferase 7D): ST6GALNAC4 (118980054); alpha-N-acetylgalactosaminide alpha-2,6-sialyltransferase (sialyltransferase 7A): ST6GALNAC1; alpha-N-acetylgalactosaminide alpha-2,6-sialyltransferase (sialyltransferase 7B): 118982634, ST6GALNAC2 (119000022).
Thomsen-Friedenreich antigen => (Gal)1 (GalNAc)1 (Neu5Ac)1 (Ser/Thr)1. CMP-N-acetylneuraminate + Thomsen-Friedenreich antigen <=> CMP + G10794 (R12704, EC 2.4.3.3). Catalysed by alpha-N-acetylgalactosaminide alpha-2,6-sialyltransferase (sialyltransferase 7A): ST6GALNAC1; alpha-N-acetylgalactosaminide alpha-2,6-sialyltransferase (sialyltransferase 7B): 118982634, ST6GALNAC2.
Thomsen-Friedenreich antigen => (Gal)1 (GalNAc)1 (GlcNAc)1 (Ser/Thr)1. UDP-N-acetyl-D-glucosamine + Thomsen-Friedenreich antigen <=> UDP + G13153 (R12705). Catalysed by beta-1,3-N-acetylglucosaminyltransferase 3: 118975180, 118975182.
(GalNAc)1 (GlcNAc)1 (Ser/Thr)1 => (Gal)1 (GalNAc)1 (GlcNAc)1 (Ser/Thr)1. UDP-D-galactose + G00031 <=> UDP + G00032 (R07628, EC 2.4.1.-). Catalysed by beta-1,4-galactosyltransferase 5: B4GALT5 (118996480).
